Organism: Triticum aestivum
Source: MapMan bin assignment (PLAZA 5.0)

Enzyme MurE (3):
- LOC123051626 (UDP-N-acetylmuramoyl-L-alanyl-D-glutamate--2,6-diaminopimelate ligase MurE homolog, chloroplastic)
- LOC123127634 (UDP-N-acetylmuramoyl-L-alanyl-D-glutamate--2,6-diaminopimelate ligase MurE homolog, chloroplastic)
- LOC123181597 (UDP-N-acetylmuramoyl-L-alanyl-D-glutamate--2,6-diaminopimelate ligase MurE homolog, chloroplastic)

D-alanine:D-alanine ligase (3):
LOC123043572, LOC123051441, LOC123187386

MapMan bin: Cell cycle organisation > organelle division > plastid division > peptidoglycan system > UDP-N-acetylmuramic acid pentapeptide formation
Identifier: 13.6.1.8.2
Parent bin: Cell cycle organisation > organelle division > plastid division > peptidoglycan system
Child terms with annotated genes: Cell cycle organisation > organelle division > plastid division > peptidoglycan system > UDP-N-acetylmuramic acid pentapeptide formation > enzyme MurE (3); Cell cycle organisation > organelle division > plastid division > peptidoglycan system > UDP-N-acetylmuramic acid pentapeptide formation > D-alanine:D-alanine ligase (DDL) (3)
